DTTP biosynthesis in Oleidesulfovibrio alaskensis G20

Class: Pyrimidine metabolism. Proteins placed by automatic annotation (unreviewed entries).

Member: thymidylate synthase (FAD) (EC 2.1.1.148). Genes: thyX (Dde_2321, Q30YX8)
  dUMP + (6R)-5,10-methylene-5,6,7,8-tetrahydrofolate + NADPH + H(+) = dTMP + (6S)-5,6,7,8-tetrahydrofolate + NADP(+) [RHEA:29043]
